A KEGG organism pathway
Organism: Bradyrhizobium barranii subsp. barranii (Prokaryotes > Bacteria > Alphaproteobacteria > Bradyrhizobium)
Projected from a reference pathway through KEGG orthologs, so not all of it need apply to this organism.

## Genes
  dnaQ (J4G43_001165): DNA polymerase III subunit epsilon [K02342; EC 2.7.7.7]
  J4G43_002425: 3'-5' exonuclease [K02342; EC 2.7.7.7]
  J4G43_002585: 3'-5' exonuclease [K02342; EC 2.7.7.7]
  J4G43_002780: 3'-5' exonuclease [K02342; EC 2.7.7.7]
  dnaE (J4G43_029325): DNA polymerase III subunit alpha [K02337; EC 2.7.7.7]
  J4G43_004270: DNA polymerase III subunit gamma/tau [K02343; EC 2.7.7.7]
  J4G43_027155: DNA polymerase III subunit delta' [K02341; EC 2.7.7.7]
  holA (J4G43_001220): DNA polymerase III subunit delta [K02340; EC 2.7.7.7]
  J4G43_023325: DNA polymerase III subunit chi [K02339; EC 2.7.7.7]
  dnaN (J4G43_000015): DNA polymerase III subunit beta [K02338; EC 2.7.7.7]
  J4G43_023035: replicative DNA helicase [K02314; EC 5.6.2.3]
  dnaG (J4G43_010855): DNA primase [K02316; EC 2.7.7.101]
  J4G43_028395: single-stranded DNA-binding protein [K03111]
  rnhA (J4G43_006245): ribonuclease HI [K03469; EC 3.1.26.4]
  J4G43_013885: ribonuclease HII [K03470; EC 3.1.26.4]
  polA (J4G43_004175): DNA polymerase I [K02335; EC 2.7.7.7]
  ligA (J4G43_039150): NAD-dependent DNA ligase LigA [K01972; EC 6.5.1.2]

Name of this pathway: DNA replication - Bradyrhizobium barranii subsp. barranii
KEGG pathway bban03030
Class: Genetic Information Processing > Replication and repair

A complex network of interacting proteins and enzymes is required for DNA replication. Generally, DNA replication follows a multistep enzymatic pathway. At the DNA replication fork, a DNA helicase (DnaB or MCM complex) precedes the DNA synthetic machinery and unwinds the duplex parental DNA in cooperation with the SSB or RPA. On the leading strand, replication occurs continuously in a 5 to 3 direction, whereas on the lagging strand, DNA replication occurs discontinuously by synthesis and joining of short Okazaki fragments. In prokaryotes, the leading strand replication apparatus consists of a DNA polymerase (pol III core), a sliding clamp (beta), and a clamp loader (gamma delta complex). The DNA primase (DnaG) is needed to form RNA primers. Normally, during replication of the lagging-strand DNA template, an RNA primer is removed either by an RNase H or by the 5 to 3 exonuclease activity of DNA pol I, and the DNA ligase joins the Okazaki fragments. In eukaryotes, three DNA polymerases (alpha, delta, and epsilon) have been identified. DNA primase forms a permanent complex with DNA polymerase alpha. PCNA and RFC function as a clamp and a clamp loader. FEN 1 and RNase H1 remove the RNA from the Okazaki fragments and DNA ligase I joins the DNA.
